# Bacterial chemotaxis - Cohnella candida
KEGG pathway coh02030
Organism: Cohnella candida (Prokaryotes > Bacteria > Bacilli > Cohnella)
Genes are placed on KEGG's reference pathway by orthology. The organism may not use every step.
Class: Cellular Processes > Cell motility

Interactions and regulation (reference wiring, genes placed by orthology)
* Key: -> activation, -| inhibition, => induced expression, =| repressed expression, --- binding, -+- dissociation, ..> indirect effect, -/- lost interaction, ... state change.
* EAV92_05110 [cheA] group (EAV92_05110 [cheA], EAV92_06460 [cheA], EAV92_10435 [cheA], EAV92_11415 [cheA]) -> EAV92_05060 [cheY] group (EAV92_05060 [cheY], EAV92_06435 [cheY], EAV92_10430 [cheY], EAV92_11405 [cheY], EAV92_15020 [cheY]); EAV92_05105 [cheB] (phosphorylation)
* EAV92_05105 [cheB] -> EAV92_00315 [mcp] group (EAV92_00315 [mcp], EAV92_02350 [mcp], EAV92_02745 [mcp], EAV92_02905 [mcp], EAV92_03280 [mcp], EAV92_06440 [mcp], EAV92_06445 [mcp], EAV92_06465 [mcp], EAV92_08585 [mcp], EAV92_09225 [mcp], EAV92_12410 [mcp], EAV92_12995 [mcp], EAV92_14750 [mcp], EAV92_15015 [mcp], EAV92_15060 [mcp], EAV92_16140 [mcp], EAV92_18170 [mcp], EAV92_20935 [mcp], EAV92_21890 [mcp], EAV92_23350 [mcp]) (demethylation, inhibition)
* EAV92_00315 [mcp] group -> the complex of EAV92_05115 [cheW]/EAV92_06455 [cheW] + EAV92_05110 [cheA] group
* EAV92_05060 [cheY] group ..> the complex of fliY + fliM + fliG
* EAV92_05060 [cheY] group -+- EAV92_05120 [cheC]
* EAV92_05120 [cheC] --- EAV92_05125 [cheD]
* EAV92_05125 [cheD] -> EAV92_00315 [mcp] group
* the complex of fliY + fliM + fliG ..> the complex of motA + EAV92_21225 [motB]
* EAV92_00645 [cheR]/EAV92_06470 [cheR]/EAV92_09150 [cheR] -> EAV92_00315 [mcp] group (methylation, inhibition)
* EAV92_01760 [cheX]/EAV92_06430 [cheX] -| EAV92_05060 [cheY] group (dephosphorylation)
* fliY -| EAV92_05060 [cheY] group (dephosphorylation)
* D-Ribose -> EAV92_00515 [rbsB] group (EAV92_00515 [rbsB], EAV92_02710 [rbsB], EAV92_02790 [rbsB], EAV92_02870 [rbsB], EAV92_02875 [rbsB], EAV92_02885 [rbsB], EAV92_12380 [rbsB], EAV92_15550 [rbsB], EAV92_15565 [rbsB], EAV92_21785 [rbsB], EAV92_23335 [rbsB])

Genes
* EAV92_00315: methyl-accepting chemotaxis protein [K03406]
* EAV92_02350: methyl-accepting chemotaxis protein [K03406]
* EAV92_02745: HAMP domain-containing protein [K03406]
* EAV92_02905: methyl-accepting chemotaxis protein [K03406]
* EAV92_03280: methyl-accepting chemotaxis protein [K03406]
* EAV92_06440: methyl-accepting chemotaxis protein [K03406]
* EAV92_06445: methyl-accepting chemotaxis protein [K03406]
* EAV92_06465: methyl-accepting chemotaxis protein [K03406]
* EAV92_08585: chemotaxis protein [K03406]
* EAV92_09225: methyl-accepting chemotaxis protein [K03406]
* EAV92_12410: methyl-accepting chemotaxis protein [K03406]
* EAV92_12995: methyl-accepting chemotaxis protein [K03406]
* EAV92_14750: methyl-accepting chemotaxis protein [K03406]
* EAV92_15015: methyl-accepting chemotaxis protein [K03406]
* EAV92_15060: methyl-accepting chemotaxis protein [K03406]
* EAV92_16140: methyl-accepting chemotaxis protein [K03406]
* EAV92_18170: methyl-accepting chemotaxis protein [K03406]
* EAV92_20935: HAMP domain-containing protein [K03406]
* EAV92_21890: methyl-accepting chemotaxis protein [K03406]
* EAV92_23350: methyl-accepting chemotaxis protein [K03406]
* EAV92_00515: sugar ABC transporter substrate-binding protein [K10439]
* EAV92_02710: sugar ABC transporter substrate-binding protein [K10439]
* EAV92_02790: sugar ABC transporter substrate-binding protein [K10439]
* EAV92_02870: LacI family DNA-binding transcriptional regulator [K10439]
* EAV92_02875: LacI family DNA-binding transcriptional regulator [K10439]
* EAV92_02885: sugar ABC transporter substrate-binding protein [K10439]
* EAV92_12380: hypothetical protein [K10439]
* EAV92_15550: BMP family ABC transporter substrate-binding protein [K10439]
* EAV92_15565: LacI family transcriptional regulator [K10439]
* EAV92_21785: sugar ABC transporter substrate-binding protein [K10439]
* EAV92_23335: ribose ABC transporter ATP-binding protein [K10439]
* EAV92_05110: chemotaxis protein CheA [K03407; EC 2.7.13.3]
* EAV92_06460: chemotaxis protein CheA [K03407; EC 2.7.13.3]
* EAV92_10435: hypothetical protein [K03407; EC 2.7.13.3]
* EAV92_11415: hypothetical protein [K03407; EC 2.7.13.3]
* EAV92_05115: chemotaxis protein CheW [K03408]
* EAV92_06455: purine-binding chemotaxis protein CheW [K03408]
* EAV92_05060: response regulator [K03413]
* EAV92_06435: response regulator [K03413]
* EAV92_10430: response regulator [K03413]
* EAV92_11405: response regulator [K03413]
* EAV92_15020: response regulator [K03413]
* EAV92_05120: chemotaxis protein CheC [K03410]
* EAV92_01760: chemotaxis protein CheX [K03409]
* EAV92_06430: chemotaxis protein CheX [K03409]
* EAV92_05105: response regulator [K03412; EC 3.1.1.61, 3.5.1.44]
* EAV92_05125: chemotaxis protein CheD [K03411; EC 3.5.1.44]
* EAV92_00645: protein-glutamate O-methyltransferase CheR [K00575; EC 2.1.1.80]
* EAV92_06470: protein-glutamate O-methyltransferase CheR [K00575; EC 2.1.1.80]
* EAV92_09150: protein-glutamate O-methyltransferase CheR [K00575; EC 2.1.1.80]
* fliG (EAV92_04995): flagellar motor switch protein FliG [K02410]
* fliM (EAV92_05050): flagellar motor switch protein FliM [K02416]
* fliY (EAV92_05055): flagellar motor switch phosphatase FliY [K02417]
* motA (EAV92_21220): flagellar motor protein MotA [K02556]
* EAV92_21225: flagellar motor protein MotB [K02557]
